Glycolysis in Desulfoglaeba alkanexedens ALDC

Class: Carbohydrate degradation. Proteins placed by automatic annotation (unreviewed entries).

Sub-pathway: D-glyceraldehyde 3-phosphate and glycerone phosphate from D-glucose
Step 2 of 4: glucose-6-phosphate isomerase (EC 5.3.1.9). Genes: pgi (FDQ92_05580, A0A4P8L1W3)
  alpha-D-glucose 6-phosphate = beta-D-fructose 6-phosphate [RHEA:11816]
Step 3 of 4: 6-phosphofructokinase (EC 2.7.1.11). Genes: FDQ92_01475 (A0A4P8L058)
  beta-D-fructose 6-phosphate + ATP = beta-D-fructose 1,6-bisphosphate + ADP + H(+) [RHEA:16109]
Step 3 of 4: 6-phosphofructokinase (EC 2.7.1.11); diphosphate--fructose-6-phosphate 1-phosphotransferase (EC 2.7.1.90). Genes: pfkA (FDQ92_05570, A0A4P8L231)
  beta-D-fructose 6-phosphate + ATP = beta-D-fructose 1,6-bisphosphate + ADP + H(+) [RHEA:16109]
  beta-D-fructose 6-phosphate + diphosphate = beta-D-fructose 1,6-bisphosphate + phosphate + H(+) [RHEA:13613]

Sub-pathway: D-glyceraldehyde 3-phosphate from glycerone phosphate
Step 1 of 1: triose-phosphate isomerase (EC 5.3.1.1). Genes: tpiA (FDQ92_13315, A0A4P8L5P4)
  D-glyceraldehyde 3-phosphate = dihydroxyacetone phosphate [RHEA:18585]

Sub-pathway: pyruvate from D-glyceraldehyde 3-phosphate
Step 2 of 5: phosphoglycerate kinase (EC 2.7.2.3). Genes: pgk (FDQ92_13320, A0A4P8L5B5)
  (2R)-3-phosphoglycerate + ATP = (2R)-3-phospho-glyceroyl phosphate + ADP [RHEA:14801]
Step 3 of 5: phosphoglycerate mutase (2,3-diphosphoglycerate-dependent) (EC 5.4.2.11); phosphoglycerate mutase (2,3-diphosphoglycerate-independent) (EC 5.4.2.12). Genes: FDQ92_07175 (A0A4P8L6S5)
  (2R)-2-phosphoglycerate = (2R)-3-phosphoglycerate [RHEA:15901]
Step 4 of 5: phosphopyruvate hydratase (EC 4.2.1.11). Genes: eno (FDQ92_09630, A0A4P8L374)
  (2R)-2-phosphoglycerate = phosphoenolpyruvate + H2O [RHEA:10164]
Step 5 of 5: pyruvate kinase (EC 2.7.1.40). Genes: pyk (FDQ92_00395, A0A4P8KZA9)
  pyruvate + ATP = phosphoenolpyruvate + ADP + H(+) [RHEA:18157]

Not placed at a step:
Other members. Genes: FDQ92_14730 (A0A4P8L7Y2)
